Adamts12
Organism: Mus musculus (translated from human by orthology)
Identifier: Q811B3
Protein name: A disintegrin and metalloproteinase with thrombospondin motifs 12

Regulation collected from pathway and interaction resources:
Ar (Androgen receptor) regulates transcription of Adamts12 [HTRIdb; PMID 20610535]
Binding partners, no direction known: Comp [HINT, IntAct; PMID 16611630, 18485748]